methylsalicylate degradation

Organism: Zea mays CML103
Source: MaizeGDB_E2P2_CML103 E2P2 pathway table (computationally predicted pathway/genome database)

Identifier: PWY18C3-24
Pathway class: Metabolic Clusters; Phenylpropanoid Derivative Degradation
Linked pathways: methylsalicylate -> methylsalicylate biosynthesis
Expected taxonomic range: Magnoliopsida
Expected taxonomic range: Magnoliopsida
References: PMID 2088175, 11459065, 7858199, 17746925, 9489012, 12297650, 18631626, 8758979, 8624439, 17108957, 15337097, 17834449, 12837250, 22785561, 22699612, 19820324, 21535470, 25584724, 27303403, 20687805, 19131332, 17916738, 14673096, 12223676, 15668381, 20621100

Summary (from the reference record of this pathway):
The conversion of methylsalicylate to salicylate is part of the systemic acquired resistance (SAR) in plants. Plant defense is based on the interaction between pathogen and host on the molecular level, often referred to as gene-for-gene interaction [PMID 2088175] which elicits a response such as ion flux changes, increased production of reactive oxygen species (ROS) or the release/production of salicylate, nitric oxide and increased expression of pathogen related (PR) genes [PMID 11459065]. The hydroxybenzoate salicylate has been recognized as a stress hormone that functions as a signal in the SAR pathway in plants [PMID 7858199]. It has been proposed to be involved in the activation of plant defensive actions at both the infection as well as distal, uninfected sites, hence acting systemically. Plants attacked by pathogens often accumulate high amounts of salicylate [PMID 17746925]. Salicylate can be metabolized in plants in various ways and may occur as a methylated [PMID 9489012] (see methylsalicylate biosynthesis) or glucose conjugated compound [PMID 12297650] (compare also with phenylpropanoid volatiles glycoconjugation (tomato)). The expression of pathogen related (PR) genes in tobacco when infected with the tobacco mosaic virus (TMV) is similar to PR gene expressions after treatment with exogenous salicylate [PMID 18631626]. At the same time levels of methylsalicylate rise up in response to pathogen invasion. Aside from pathogen infections systemic acquired resistance (SAR) has been reported to be induced by a number of chemicals such as the above mentioned salicylate but also the synthetic compound acibenzolar-S-methyl [PMID 8758979] and at least for local resistance 2,2,2,2'-tetra-fluoroacetophenone [PMID 20687805, 19131332]. The former is widely used in agriculture because of its low toxicological impact on plants compared to commercially used pesticides [PMID 8624439]. The plant immune system is fine-tuned to attacks of pathogens and may respond directly or indirectly in various ways, for instance in form of a hypersensitive response (HR) [PMID 17108957]. There are still many open questions regarding the SAR immune response in plants but a clearer picture of the process has been obtained over the last years (reviewed in [PMID 7858199]). Although salicylate has been reported to be involved in many developmental processes in plants including thermogenesis [PMID 17834449] and stresses of biotic or abiotic nature the main focus of research was upon its role in plant immune responses and respective signaling pathways. The mechanism through which salicylate operates in the SAR immune response appears to be via methylsalicylate, which functions as a mobile signal in the phloem [PMID 17916738] and is re-converted to salicylate at the target issues by the action of the methylsalicylate esterase. The released salicylate then initiates the SAR response and induces the expression of NPR genes [PMID 15337097]. The latter, particularly NPR1 might be induced via redox changes [PMID 12837250] and has also been shown to interact with other NPR genes [PMID 22785561, 22699612]. However, not all immune responses in plants are upregulated in the same way. Some defense related pathways are responsive to salicylate but independent of NPR1 [PMID 19820324, 21535470]. Consequently, salicylate may not act as an receptor in the traditional sense but through many targets in various developmental processes related to biochemistry, physiology and pathology in plants and animals ([PMID 14673096, 25584724] and summarized in [PMID 27303403]). The purified methylsalicylate esterase from Nicotiana tabacum (SABP2) [PMID 12223676] was studied with respect to local and systemic resistance against the tobacco mosaic virus (TMV) [PMID 14673096]. Biochemical and structural research of the protein revealed the high affinity towards salicylate which allows the regulation of the enzyme at distal, unaffected tissues. The catalytic triad characteristic for the α/β hydrolase superfamily (Ser-81, His-238, and Asp-210) was present in SABP2 with Ser-81 being determined as essential for esterase activity [PMID 15668381]. The SABP2 encoded protein was shown to also catalyze the conversion of acibenzolar-S-methyl to acibenzolar. Interestingly, SABP2 silenced plants treated with acibenzolar-S-methyl (ASM) were unable to induce the expression of pathogenesis related (PR) genes, especially PR-1 whereas the same plants treated with the esterase product, i.e. acibenzolar elicit a SAR response. This indicates that the SABP2 encoded methylsalicylate esterase does not act as receptor in the SAR immune response but rather as a biochemical mediator in the SAR signaling pathway [PMID 20621100]. In contrast to tobacco which has very low concentrations of salicylate in non-induced tissues, potato (Solanum tuberosum) contains naturally rather high amounts of salicylate. Nevertheless, the methylsalicyl esterase (MES1) characterized from potato exhibited not only comparable biochemical properties but also, via its catalyzed reaction to form salicylate from methylsalicylate, elicited corresponding immune responses in this plant. In general, silencing of MES1 in Solanum tuberosum resulted in a different SAR, increased the level of methylsalicylate at induced leaves under concurrent decreased levels of salicylate at distal, untreated tissues and diminished the expression of pathogen-related (PR) genes, e.g. PR-1 [PMID 20687805].

Steps:
1. methylsalicylate + H2O => H+ + salicylate + methanol (EC 3.1.1.1; RXNQT-4366)
   enzyme: carboxylesterase, encoded by Zm00021ab011060, Zm00021ab038270, Zm00021ab038290, Zm00021ab040080, Zm00021ab049390, Zm00021ab064570, Zm00021ab067130, Zm00021ab091370, Zm00021ab094200, Zm00021ab099420, Zm00021ab101300, Zm00021ab101370, Zm00021ab112590, Zm00021ab112600, Zm00021ab117690, Zm00021ab117710, Zm00021ab119860, Zm00021ab120150, Zm00021ab120260, Zm00021ab124510, Zm00021ab124590, Zm00021ab132910, Zm00021ab145480, Zm00021ab146650, Zm00021ab148550, Zm00021ab182470, Zm00021ab182570, Zm00021ab184910, Zm00021ab185720, Zm00021ab187750, Zm00021ab198040, Zm00021ab198050, Zm00021ab198550, Zm00021ab204980, Zm00021ab207140, Zm00021ab216280, Zm00021ab228250, Zm00021ab231220, Zm00021ab231800, Zm00021ab240810, Zm00021ab241540, Zm00021ab248020, Zm00021ab275390, Zm00021ab275400, Zm00021ab275420, Zm00021ab277220, Zm00021ab279820, Zm00021ab282140, Zm00021ab284510, Zm00021ab289280, Zm00021ab292350, Zm00021ab292480, Zm00021ab292490, Zm00021ab296860, Zm00021ab298960, Zm00021ab305070, Zm00021ab305080, Zm00021ab305090, Zm00021ab305110, Zm00021ab305120, Zm00021ab310140, Zm00021ab313090, Zm00021ab314230, Zm00021ab320370, Zm00021ab320640, Zm00021ab320680, Zm00021ab320690, Zm00021ab320730, Zm00021ab320740, Zm00021ab332810, Zm00021ab334960, Zm00021ab334970, Zm00021ab334990, Zm00021ab335010, Zm00021ab335020, Zm00021ab335360, Zm00021ab341860, Zm00021ab341940, Zm00021ab341950, Zm00021ab341960, Zm00021ab344480, Zm00021ab344490, Zm00021ab344500, Zm00021ab344510, Zm00021ab344520, Zm00021ab344530, Zm00021ab344540, Zm00021ab344610, Zm00021ab348530, Zm00021ab349380, Zm00021ab356100, Zm00021ab356380, Zm00021ab357290, Zm00021ab357300, Zm00021ab363330, Zm00021ab371690, Zm00021ab379090, Zm00021ab382980, Zm00021ab383020, Zm00021ab389580, Zm00021ab404580, Zm00021ab420070, Zm00021ab431680
2. acibenzolar-S-methyl + H2O => acibenzolar + methanol (EC 3.1.1.1; RXN18C3-61)
   no enzyme is linked to this step in the database

Genes (103): Zm00021ab011060, Zm00021ab038270, Zm00021ab038290, Zm00021ab040080, Zm00021ab049390, Zm00021ab064570, Zm00021ab067130, Zm00021ab091370, Zm00021ab094200, Zm00021ab099420, Zm00021ab101300, Zm00021ab101370, Zm00021ab112590, Zm00021ab112600, Zm00021ab117690, Zm00021ab117710, Zm00021ab119860, Zm00021ab120150, Zm00021ab120260, Zm00021ab124510, Zm00021ab124590, Zm00021ab132910, Zm00021ab145480, Zm00021ab146650, Zm00021ab148550, Zm00021ab182470, Zm00021ab182570, Zm00021ab184910, Zm00021ab185720, Zm00021ab187750, Zm00021ab198040, Zm00021ab198050, Zm00021ab198550, Zm00021ab204980, Zm00021ab207140, Zm00021ab216280, Zm00021ab228250, Zm00021ab231220, Zm00021ab231800, Zm00021ab240810, Zm00021ab241540, Zm00021ab248020, Zm00021ab275390, Zm00021ab275400, Zm00021ab275420, Zm00021ab277220, Zm00021ab279820, Zm00021ab282140, Zm00021ab284510, Zm00021ab289280, Zm00021ab292350, Zm00021ab292480, Zm00021ab292490, Zm00021ab296860, Zm00021ab298960, Zm00021ab305070, Zm00021ab305080, Zm00021ab305090, Zm00021ab305110, Zm00021ab305120, Zm00021ab310140, Zm00021ab313090, Zm00021ab314230, Zm00021ab320370, Zm00021ab320640, Zm00021ab320680, Zm00021ab320690, Zm00021ab320730, Zm00021ab320740, Zm00021ab332810, Zm00021ab334960, Zm00021ab334970, Zm00021ab334990, Zm00021ab335010, Zm00021ab335020, Zm00021ab335360, Zm00021ab341860, Zm00021ab341940, Zm00021ab341950, Zm00021ab341960, Zm00021ab344480, Zm00021ab344490, Zm00021ab344500, Zm00021ab344510, Zm00021ab344520, Zm00021ab344530, Zm00021ab344540, Zm00021ab344610, Zm00021ab348530, Zm00021ab349380, Zm00021ab356100, Zm00021ab356380, Zm00021ab357290, Zm00021ab357300, Zm00021ab363330, Zm00021ab371690, Zm00021ab379090, Zm00021ab382980, Zm00021ab383020, Zm00021ab389580, Zm00021ab404580, Zm00021ab420070, Zm00021ab431680
